One subsystem of EMBL GEMs Sphingopyxis flava R11H, a genome-scale metabolic model of Sphingopyxis flava R11H: 17 reactions and 17 genes.
The model file names no subsystems; reactions are grouped by the subsystem or pathway that their identifiers have in BiGG, VMH, KEGG or MetaCyc, so a group may be only a fragment of its pathway.

- Ethanol + NADP+ <=> Acetaldehyde + H+ + NADPH in the cytosol. Alcohol dehydrogenase (ethanol, NADP) (EC 1.1.1.1, 1.1.1.184, 1.1.1.2), encoded by WP_079640228.1.
- D-Glycerate 2-phosphate <=> H2O + Phosphoenolpyruvate in the cytosol. Enolase (EC 4.2.1.11), encoded by WP_079636635.1 or WP_079636746.1.
- ADP + H+ + Phosphoenolpyruvate => ATP + Pyruvate in the cytosol. Pyruvate kinase (EC 2.7.1.40), encoded by WP_079637194.1 or WP_079639585.1.
- CoA + Pyruvate + 2 Oxidized ferredoxin => Acetyl-CoA + CO2 + H+ + 2 Reduced ferredoxin in the cytosol. Pyruvate-ferredoxin oxidoreductase (EC 1.2.7.1, 1.2.7.11), no gene assigned.
- D-Fructose 1,6-bisphosphate <=> Dihydroxyacetone phosphate + Glyceraldehyde 3-phosphate in the cytosol. Fructose-bisphosphate aldolase (EC 4.1.2.13), encoded by WP_079638462.1.
- Dihydroxyacetone phosphate <=> Glyceraldehyde 3-phosphate in the cytosol. Triose-phosphate isomerase (EC 5.3.1.1), encoded by WP_079637918.1 or WP_079638433.1.
- Glyceraldehyde 3-phosphate + NAD+ + Phosphate <=> 3-Phospho-D-glyceroyl phosphate + H+ + NADH in the cytosol. Glyceraldehyde-3-phosphate dehydrogenase (EC 1.2.1.59), encoded by WP_079638434.1.
- 3-Phospho-D-glycerate + ATP <=> 3-Phospho-D-glyceroyl phosphate + ADP in the cytosol. Phosphoglycerate kinase (EC 2.7.2.3), encoded by WP_079638433.1.
- D-Fructose 1,6-bisphosphate + H2O => D-Fructose 6-phosphate + Phosphate in the cytosol. Fructose-bisphosphatase (EC 3.1.3.11), encoded by WP_079638824.1 or WP_079639763.1.
- Beta D glucose 6 phosphate <=> D-Fructose 6-phosphate in the cytosol. Glucose 6 phosphate isomerase (EC 5.3.1.9), encoded by WP_079638378.1.
- D-Glucose 6-phosphate <=> D-Fructose 6-phosphate in the cytosol. Glucose-6-phosphate isomerase (EC 5.3.1.9), encoded by WP_079638378.1.
- ATP + D-Glucose => ADP + D-Glucose 6-phosphate + H+ in the cytosol. Hexokinase (D-glucose:ATP) (EC 2.7.1.2), encoded by WP_079638970.1.
- GTP + Oxaloacetate => CO2 + GDP + Phosphoenolpyruvate in the cytosol. PEPCK re (EC 4.1.1.32), encoded by WP_079638233.1.
- D-Glycerate 2-phosphate <=> 3-Phospho-D-glycerate in the cytosol. Phosphoglycerate mutase (EC 5.4.2.12), encoded by WP_079637803.1 or WP_079640148.1.
- Glycogen + Phosphate => D-Glucose 1-phosphate in the cytosol. Glycogen phosphorylase, no gene assigned.
- ATP + D-Glucose 1-phosphate + H+ => ADPglucose + Diphosphate in the cytosol. Glucose-1-phosphate adenylyltransferase (EC 2.7.7.27), encoded by WP_079636978.1.
- ADPglucose => ADP + Glycogen + H+ in the cytosol. Glycogen synthase (ADPGlc) (EC 2.4.1.21), no gene assigned.

Genes: WP_079640228.1, WP_079636635.1, WP_079636746.1, WP_079638462.1, WP_079638824.1, WP_079639763.1, WP_079638378.1, WP_079638434.1, WP_079636978.1, WP_079638970.1, WP_079638233.1, WP_079638433.1, WP_079637803.1, WP_079640148.1, WP_079637194.1, WP_079639585.1, WP_079637918.1

Subsystem: Glycolysis / Gluconeogenesis